A KEGG organism pathway
Organism: Azospirillum thermophilum (Prokaryotes > Bacteria > Alphaproteobacteria > Azospirillum)
Projected from a reference pathway through KEGG orthologs, so not all of it need apply to this organism.

Reaction sequence 1
1. 5-Phospho-alpha-D-ribose 1-diphosphate <=> 1-(5-Phospho-D-ribosyl)-ATP. 1-(5-Phospho-D-ribosyl)-ATP + Diphosphate <=> ATP + 5-Phospho-alpha-D-ribose 1-diphosphate (R01071, EC 2.4.2.17). Catalysed by ATP phosphoribosyltransferase: DEW08_21320; ATP phosphoribosyltransferase regulatory subunit: DEW08_23870.
2. 1-(5-Phospho-D-ribosyl)-ATP => Phosphoribosyl-AMP. 1-(5-Phospho-D-ribosyl)-ATP + H2O <=> Phosphoribosyl-AMP + Diphosphate (R04035, EC 3.6.1.31). Catalysed by phosphoribosyl-ATP pyrophosphohydrolase: DEW08_07440, hisE (DEW08_13410), hisE (DEW08_23715).
3. Phosphoribosyl-AMP => 5-(5-Phospho-D-ribosylaminoformimino)-1-(5-phosphoribosyl)-imidazole-4-carboxamide. Phosphoribosyl-AMP + H2O <=> 5-(5-Phospho-D-ribosylaminoformimino)-1-(5-phosphoribosyl)-imidazole-4-carboxamide (R04037, EC 3.5.4.19). Catalysed by phosphoribosyl-AMP cyclohydrolase: DEW08_13005.
4. 5-(5-Phospho-D-ribosylaminoformimino)-1-(5-phosphoribosyl)-imidazole-4-carboxamide <=> N-(5'-Phospho-D-1'-ribulosylformimino)-5-amino-1-(5''-phospho-D-ribosyl)-4-imidazolecarboxamide (R04640, EC 5.3.1.16). Catalysed by phosphoribosylformimino-5-aminoimidazole carboxamide ribotide isomerase: hisA (DEW08_07430).
5. N-(5'-Phospho-D-1'-ribulosylformimino)-5-amino-1-(5''-phospho-D-ribosyl)-4-imidazolecarboxamide => D-erythro-1-(Imidazol-4-yl)glycerol 3-phosphate. N-(5'-Phospho-D-1'-ribulosylformimino)-5-amino-1-(5''-phospho-D-ribosyl)-4-imidazolecarboxamide + L-Glutamine <=> D-erythro-1-(Imidazol-4-yl)glycerol 3-phosphate + 1-(5'-Phosphoribosyl)-5-amino-4-imidazolecarboxamide + L-Glutamate (R04558, EC 4.3.2.10). Catalysed by imidazole glycerol-phosphate synthase subunit HisF: DEW08_07435, DEW08_30055; imidazole glycerol-phosphate synthase subunit HisH: DEW08_07420, DEW08_30060.
6. D-erythro-1-(Imidazol-4-yl)glycerol 3-phosphate => 3-(Imidazol-4-yl)-2-oxopropyl phosphate. D-erythro-1-(Imidazol-4-yl)glycerol 3-phosphate <=> 3-(Imidazol-4-yl)-2-oxopropyl phosphate + H2O (R03457, EC 4.2.1.19). Catalysed by imidazoleglycerol-phosphate dehydratase: DEW08_07415.
7. 3-(Imidazol-4-yl)-2-oxopropyl phosphate <=> L-Histidinol phosphate. L-Histidinol phosphate + 2-Oxoglutarate <=> 3-(Imidazol-4-yl)-2-oxopropyl phosphate + L-Glutamate (R03243, EC 2.6.1.9). Catalysed by histidinol-phosphate aminotransferase: DEW08_12975, DEW08_22940.
8. L-Histidinol phosphate => L-Histidinol. L-Histidinol phosphate + H2O <=> L-Histidinol + Orthophosphate (R03013, EC 3.1.3.15). Catalysed by histidinol-phosphatase: hisN (DEW08_15625).
9. L-Histidinol => L-Histidinal. L-Histidinol + NAD+ <=> L-Histidinal + NADH + H+ (R03012, EC 1.1.1.23). Catalysed by histidinol dehydrogenase: hisD (DEW08_21325).
10. L-Histidinal => L-Histidine. L-Histidinal + H2O + NAD+ <=> L-Histidine + NADH + H+ (R01163, EC 1.1.1.23). Catalysed by histidinol dehydrogenase: hisD.

Reaction sequence 2
1. L-Histidine => Urocanate. L-Histidine <=> Urocanate + Ammonia (R01168, EC 4.3.1.3). Catalysed by histidine ammonia-lyase: hutH (DEW08_25550).
2. Urocanate => 4-Imidazolone-5-propanoate. 4-Imidazolone-5-propanoate <=> Urocanate + H2O (R02914, EC 4.2.1.49). Catalysed by urocanate hydratase: DEW08_25545.
3. 4-Imidazolone-5-propanoate => N-Formimino-L-glutamate. 4-Imidazolone-5-propanoate + H2O <=> N-Formimino-L-glutamate (R02288, EC 3.5.2.7). Catalysed by imidazolonepropionase: DEW08_25555.
4. N-Formimino-L-glutamate => N-Formyl-L-glutamate. N-Formimino-L-glutamate + H2O <=> N-Formyl-L-glutamate + Ammonia (R02286, EC 3.5.3.13). Catalysed by formimidoylglutamate deiminase: DEW08_25605.
5. N-Formyl-L-glutamate => L-Glutamate. N-Formyl-L-glutamate + H2O <=> Formate + L-Glutamate (R00525, EC 3.5.1.68). Catalysed by N-formylglutamate deformylase: hutG (DEW08_12625), hutG (DEW08_25600).

Further reactions
- L-Glutamate + L-Cysteine => gamma-L-Glutamyl-L-cysteine. ATP + L-Glutamate + L-Cysteine <=> ADP + Orthophosphate + gamma-L-Glutamyl-L-cysteine (R00894, EC 6.3.2.2). Catalysed by glutamate---cysteine ligase: DEW08_10055.
- L-Histidine => Hercynine. L-Histidine + 3 S-Adenosyl-L-methionine + H+ <=> Hercynine + 3 S-Adenosyl-L-homocysteine (R01169, EC 2.1.1.44). Catalysed by L-histidine Nalpha-methyltransferase: egtD (DEW08_14435).
- Imidazole-4-acetaldehyde => Imidazole-4-acetate. Imidazole-4-acetaldehyde + NAD+ + H2O <=> Imidazole-4-acetate + NADH + H+ (R04065, EC 1.2.1.3). Catalysed by aldehyde dehydrogenase (NAD+): DEW08_02340, DEW08_23235.
- N-Methylhistamine => Methylimidazole acetaldehyde. N-Methylhistamine + H2O + Oxygen <=> Methylimidazole acetaldehyde + Ammonia + Hydrogen peroxide (R04674, EC 1.4.3.4). Catalysed by monoamine oxidase: DEW08_18770.

The pathway described above: Histidine metabolism - Azospirillum thermophilum
KEGG pathway azz00340
Class: Metabolism > Amino acid metabolism

Modules complete in this genome
- Histidine biosynthesis, PRPP => histidine (M00026)
- Histidine degradation, histidine => N-formiminoglutamate => glutamate (M00045)
